# Solute transport > carrier-mediated transport > DMT superfamily > NST-TPT group > nucleotide sugar transporter (UTR7)

Organism: Eragrostis curvula
Source: MapMan bin assignment (PLAZA 5.0)

Genes assigned to this bin (3):
- EJB05_20788
- EJB05_45886
- EJB05_20816

Identifier: 24.2.1.1.8
Parent bin: Solute transport > carrier-mediated transport > DMT superfamily > NST-TPT group
